Fatty acids biosynthesis in Duffyella gerundensis AR

Genome GCF_020342335.1 (Gammaproteobacteria); 15 of 15 orthologous groups present.

- AccA, Acetyl-CoA carboxylase alpha subunit (COG0825; EC 6.4.1.2): J9874_RS12970 (WP_067428126.1, 319 aa)
- AccB, Biotin carboxyl carrier protein (COG0511): J9874_RS13770 (WP_225701015.1, 1205 aa), J9874_RS15010 (WP_067427419.1, 155 aa)
- AccC, Biotin carboxylase (COG0439; EC 6.3.4.14): J9874_RS09140 (WP_225700739.1, 408 aa), J9874_RS15015 (WP_067427417.1, 449 aa)
- AccD, Acetyl-CoA carboxylase beta subunit (COG0777; EC 6.4.1.2): J9874_RS04620 (WP_067432495.1, 303 aa)
- FabD, Malonyl CoA-acyl carrier protein transacylase (COG0331; EC 2.3.1.39): J9874_RS09710 (WP_225700772.1, 310 aa)
- FabH, 3-oxoacyl-[acyl-carrier-protein] synthase III (COG0332; EC 2.3.1.41;EC 2.3.1.180): J9874_RS09715 (WP_225700773.1, 317 aa)
- FabG, 3-oxoacyl-[acyl-carrier-protein] reductase (COG1028; EC 1.1.1.100): J9874_RS03235 (WP_067433187.1, 249 aa), J9874_RS04390 (WP_067432626.1, 287 aa), J9874_RS07230 (WP_225701635.1, 253 aa), J9874_RS08715 (WP_067430205.1, 253 aa), J9874_RS08765 (WP_225700709.1, 294 aa), J9874_RS09705 (WP_067429626.1, 244 aa), J9874_RS09975 (WP_067429479.1, 243 aa), J9874_RS12475 (WP_067428280.1, 253 aa), J9874_RS14720 (WP_272875005.1, 248 aa), J9874_RS16370 (WP_067426813.1, 252 aa), J9874_RS17300 (WP_225701946.1, 266 aa), J9874_RS17510 (WP_067435839.1, 249 aa), J9874_RS17545 (WP_067435817.1, 257 aa), J9874_RS17745 (WP_225701985.1, 243 aa), J9874_RS18070 (WP_225702024.1, 247 aa), J9874_RS18575 (WP_187485301.1, 287 aa), J9874_RS18895 (WP_225701821.1, 258 aa), J9874_RS18915 (WP_067436428.1, 246 aa)
- FabA, 3-hydroxymyristoyl/3-hydroxydecanoyl-[acyl carrier protein] dehydratase (COG0764; EC 4.2.1.59): J9874_RS10015 (WP_187486340.1, 115 aa), J9874_RS10305 (WP_067429307.1, 172 aa), J9874_RS12995 (WP_067428115.1, 151 aa)
- FabI, Enoyl-[acyl-carrier-protein] reductase (COG0623; EC 1.3.1.9): J9874_RS07405 (WP_067430907.1, 262 aa)
- FabB, 3-oxoacyl-[acyl-carrier-protein] synthase (COG0304; EC 2.3.1.41): J9874_RS04550 (WP_067432538.1, 407 aa), J9874_RS09695 (WP_067429634.1, 413 aa), J9874_RS09970 (WP_173645360.1, 409 aa), J9874_RS09985 (WP_225700786.1, 385 aa)
- PaaJ, Acetyl-CoA acetyltransferase (COG0183; EC 2.3.1.9): J9874_RS00775 (WP_225701259.1, 387 aa), J9874_RS04490 (WP_225701465.1, 434 aa)
- FadB, 3-hydroxyacyl-CoA dehydrogenase (COG1250; EC 1.1.1.35): J9874_RS00780 (WP_225701260.1, 727 aa), J9874_RS04495 (WP_225701466.1, 713 aa)
- CaiD, Enoyl-CoA hydratase/carnithine racemase (COG1024; EC 4.2.1.17;EC 4.2.1.149): J9874_RS00780 (WP_225701260.1, 727 aa), J9874_RS04495 (WP_225701466.1, 713 aa), J9874_RS07310 (WP_067430948.1, 288 aa)
- CaiA, Acyl-CoA dehydrogenase (COG1960; EC 1.3.99.-): J9874_RS01805 (WP_225701320.1, 538 aa), J9874_RS12690 (WP_067428217.1, 814 aa)
- AcpP, Acyl carrier protein (COG0236): J9874_RS09700 (WP_067429632.1, 78 aa), J9874_RS10030 (WP_067429453.1, 85 aa), J9874_RS10035 (WP_067429450.1, 85 aa)
